# Cell cycle organisation > cell cycle control

Organism: Zostera marina
Source: MapMan bin assignment (PLAZA 5.0)

Cell cycle organisation > cell cycle control > cyclin-dependent regulation (60):
Zosma01g00770, Zosma01g02950, Zosma01g11030, Zosma01g19920, Zosma01g20540, Zosma01g24300, Zosma01g25120, Zosma01g27530, Zosma01g27540, Zosma01g29300, Zosma01g29340, Zosma01g29950, Zosma01g31480, Zosma01g36980, Zosma01g38470, Zosma02g00420, Zosma02g25660, Zosma03g01500, Zosma03g02240, Zosma03g05680, Zosma03g17520, Zosma03g19430, Zosma03g23540, Zosma03g26930, Zosma03g27320,
Zosma03g28320, Zosma03g28850, Zosma03g29290, Zosma03g34030, Zosma03g34470, Zosma03g35140, Zosma03g35850, Zosma04g01170, Zosma04g03530, Zosma04g08640, Zosma04g18260, Zosma04g21420, Zosma04g25270, Zosma04g25980, Zosma05g02120, Zosma05g03140, Zosma05g07210, Zosma05g18660, Zosma05g19090, Zosma05g19380, Zosma05g25230, Zosma05g25950, Zosma05g26870, Zosma05g33520, Zosma06g04430,
Zosma06g04750, Zosma06g07410, Zosma06g08670, Zosma06g10240, Zosma06g10970, Zosma06g25290, Zosma06g25300, Zosma161g00010, Zosma16g00140, Zosma48g00040

Cell cycle organisation > cell cycle control > regulation (13):
Zosma01g10740, Zosma01g13470, Zosma01g24390, Zosma02g17590, Zosma02g17610, Zosma03g04420, Zosma03g23220, Zosma03g27960, Zosma04g07940, Zosma04g23060, Zosma05g03180, Zosma05g03980, Zosma06g24020

Identifier: 13.1
Parent bin: Cell cycle organisation
Child terms with annotated genes: Cell cycle organisation > cell cycle control > cyclin-dependent regulation (60); Cell cycle organisation > cell cycle control > regulation (13)
